beta-Lactam resistance - Alistipes sp. dk3624
KEGG pathway ald01501
Organism: Alistipes sp. dk3624 (Prokaryotes > Bacteria > Bacteroidota > Alistipes)
Derived from the reference map by orthology, which does not show that the pathway is active here.
Class: Human Diseases > Drug resistance: antimicrobial

## Interactions and regulation (reference wiring, genes placed by orthology)
  bla inhibits beta-Lactam antibiotics.
  beta-Lactam antibiotics inhibits GFH31_07855 [mrcA], mrdA, GFH31_08405 [ftsI] and the complex of GFH31_10590 [acrB] + GFH31_05990 [acrA] group (GFH31_05990 [acrA], GFH31_10205 [acrA], GFH31_10595 [acrA], GFH31_01800 [acrA], GFH31_01265 [acrA]) + GFH31_09315 [tolC] group (GFH31_09315 [tolC], GFH31_00505 [tolC], GFH31_01710 [tolC], GFH31_07215 [tolC], GFH31_10585 [tolC], GFH31_01810 [oprM], GFH31_06000 [oprM], GFH31_10215 [oprM]).
  beta-Lactam antibiotics indirectly activates GFH31_01875 [ampG].
  beta-Lactam antibiotics activates GFH31_11685 [blaR1].
  GFH31_11685 [blaR1] inhibits GFH31_11670 [blaI]/GFH31_11690 [blaI].
  GFH31_11670 [blaI]/GFH31_11690 [blaI] represses expression of bla.

## Genes
  GFH31_01875: MFS transporter [K08218]
  GFH31_11685: TonB-dependent receptor plug domain-containing protein [K02172]
  GFH31_11670: BlaI/MecI/CopY family transcriptional regulator [K02171]
  GFH31_11690: BlaI/MecI/CopY family transcriptional regulator [K02171]
  bla (GFH31_00335): class A beta-lactamase, subclass A2 [K17836; EC 3.5.2.6]
  GFH31_05990: efflux RND transporter periplasmic adaptor subunit [K03585]
  GFH31_10205: efflux RND transporter periplasmic adaptor subunit [K03585]
  GFH31_10595: efflux RND transporter periplasmic adaptor subunit [K03585]
  GFH31_01800: efflux RND transporter periplasmic adaptor subunit [K03585]
  GFH31_01265: efflux RND transporter periplasmic adaptor subunit [K03585]
  GFH31_10590: MMPL family transporter [K18138]
  GFH31_01810: efflux transporter outer membrane subunit [K18139]
  GFH31_06000: efflux transporter outer membrane subunit [K18139]
  GFH31_10215: efflux transporter outer membrane subunit [K18139]
  GFH31_09315: TolC family protein [K12340]
  GFH31_00505: TolC family protein [K12340]
  GFH31_01710: TolC family protein [K12340]
  GFH31_07215: TolC family protein [K12340]
  GFH31_10585: TolC family protein [K12340]
  GFH31_07855: penicillin-binding protein [K05366; EC 2.4.99.28, 3.4.16.4]
  mrdA (GFH31_07185): penicillin-binding protein 2 [K05515; EC 3.4.16.4]
  GFH31_08405: PASTA domain-containing protein [K03587; EC 3.4.16.4]

## Modules complete in this genome
  beta-Lactam resistance, Bla system (M00627)
